Amino Acid Metabolism in Aeromonas fluvialis LMG 24681
Subsystem of EMBL GEMs Aeromonas fluvialis LMG 24681, a genome-scale metabolic model of Aeromonas fluvialis LMG 24681. It holds 4 reactions and 4 genes.
The model file names no subsystems; reactions are grouped by the subsystem or pathway that their identifiers have in BiGG, VMH, KEGG or MetaCyc, so a group may be only a fragment of its pathway.

1. L-alanine dehydrogenase, EC 1.4.1.1
   L-Alanine + H2O + NAD+ => H+ + NADH + Ammonium + Pyruvate  (cytosol)
   Genes: WP_042011533.1

2. Ornithine transacetylase, EC 2.3.1.35
   N2-Acetyl-L-ornithine + L-Glutamate <=> N-Acetyl-L-glutamate + Ornithine  (cytosol)
   Genes: WP_042010994.1

3. Phenylacetate-CoA ligase (hydroxyphenylacetate), EC 6.2.1.-
   ATP + CoA + 4-Hydroxyphenylacetate => AMP + Diphosphate + 4 Hydroxyphenylacetyl CoA C29H42N7O18P3S  (cytosol)
   Genes: WP_042011614.1

4. Phosphoserine:homoserine phosphotransferase
   L-Homoserine + O-Phospho-L-serine => O-Phospho-L-homoserine + L-Serine  (cytosol)
   Genes: WP_042011183.1

Genes: WP_042011533.1, WP_042010994.1, WP_042011614.1, WP_042011183.1